Nanomaterial-induced inflammasome activation
Rattus norvegicus pathway, WikiPathways WP3890
This pathway was inferred from Homo sapiens pathway WP3890.gpml (WP3890_r134328) with a 90.0% conversion rate.
Classified as: innate immune response pathway; xenobiotic metabolic pathway; nanomaterial response pathway; regulatory pathway; macrophage

This is a schematic diagram illustrating putative pathways for NAMP (nanomaterial-associated molecular patters)-induced NLRP3 inflammasome activation. Pathogen-associated molecular patterns (PAMPs) eg. lipopolysaccharides (LPS) are recognized by Toll-like receptors (TLRs) on the cell membrane, which leads to NF-κB activation and upregulation of pro-interleukin (IL)-1β and NLRP3 expression. High aspect radio nanomaterials (i.e. long multiwalled carbon nanotubes) are thought to trigger “frustrated phagocytosis” in macrophages, leading to NADPH oxidase (NOX1) activation, reactive oxygen species (ROS) generation and inflammasome activation. Smaller nanomaterials (i.e. short carbon nanotubes or silver nanoparticles of 28 nm), on the other hand, could be phagocytosed and once inside the cell induce lysosomal damage leading to release of cathepsins which cause mitochondrial damage and ROS production. In both cases, interaction of phagocytes with NAMPs induces an overproduction of ROS which results in assembly of NLRP3, ASC (apoptosis-associated speck-like protein containing a CARD), and pro-caspase-1 into the multimeric inflammasome complex, resulting in activation of caspase-1, and release of mature IL-1β, a key pro-inflammatory mediator.

Interactions (the order is not curated; it follows the arrows of the diagram):
1. Nanomaterial-associated molecular patterns stimulates Nox1
2. Nanomaterial-associated molecular patterns stimulates Lysosome
3. Nox1 leads to ROS
4. ROS leads to NLRP3:Casp1:Pycard complex
5. Lysosome leads to Ctsb
6. Lysosome leads to ROS
7. Ctsb leads to mitochondria
8. mitochondria leads to ROS
9. PAMPs binds Tlr4
10. Tlr4 leads to Nfkb1
11. Nfkb1 leads to NLRP3:Casp1:Pycard complex
12. Nfkb1 -> Il1b RNA [nucleus] (transcription/translation)
13. Il1b RNA [nucleus] leads to Il1b
14. Il1b is converted to Il1b (catalysed by Casp1)
15. Potassium is converted to Potassium
16. Potassium leads to NLRP3:Casp1:Pycard complex
17. Casp1 leads to Casp1

Genes and proteins (8): Il1b, Nlrp3, Ctsb, Nfkb1, Tlr4, Casp1, Pycard, Nox1

Metabolites: ROS (CHEBI:26523), Potassium (HMDB0000586)

Diagram labels: Inflammasome; Nucleus
References:
- Bhattacharya K et al. (2013) Mechanisms of carbon nanotube-induced toxicity: focus on pulmonary inflammation. Adv Drug Deliv Rev. PMID 23751779
- Farrera C et al. (2015) It takes two to tango: Understanding the interactions between engineered nanomaterials and the immune system. Eur J Pharm Biopharm. PMID 25770769